Lipoprotein biosynthesis (N-acyl transfer) in Georgenia muralis

Class: Protein modification. Proteins placed by automatic annotation (unreviewed entries).

Member: apolipoprotein N-acyltransferase (EC 2.3.1.269). Genes: lnt (EDD32_2953, A0A3N4Z944), lnt (EDD32_2754, A0A3N4ZRU2)
  N-terminal S-1,2-diacyl-sn-glyceryl-L-cysteinyl-[lipoprotein] + a glycerophospholipid = N-acyl-S-1,2-diacyl-sn-glyceryl-L-cysteinyl-[lipoprotein] + a 2-acyl-sn-glycero-3-phospholipid + H(+) [RHEA:48228]
